One subsystem of EMBL GEMs Raineyella antarctica LZ 22, a genome-scale metabolic model of Raineyella antarctica LZ 22: 3 reactions and 4 genes.
The model file names no subsystems; reactions are grouped by the subsystem or pathway that their identifiers have in BiGG, VMH, KEGG or MetaCyc, so a group may be only a fragment of its pathway.

1. 4 carboxy 2 hydroxymuconate 6 semialdehyde dehydrogenase, EC 1.2.1.60
   H2O + NAD+ + 2-Hydroxy-5-carboxymethylmuconate-Semialdehyde → 2 H+ + NADH + 5-Carboxymethyl-2-hydroxymuconate  (cytosol)

2. 2-hydroxyhepta-2,4-diene-1,7-dioate isomerase
   2-Hydroxyhepta-2-4-dienedioate ⇌ 2-Oxohept-3-ene-1,7-dioate  (cytosol)
   Genes: WP_092605750.1 or WP_092609102.1

3. 2-oxo-hept-3-ene-1,7-dioate hydratase, EC 4.2.1.-
   H2O + 2-Oxohept-3-ene-1,7-dioate → 2,4-Dihydroxyhept-2-enedioate  (cytosol)
   Genes: WP_092607994.1 or WP_092609845.1

Genes: WP_092605750.1, WP_092609102.1, WP_092607994.1, WP_092609845.1

Subsystem: Tyrosine metabolism